Klebsiella_quasipneumoniae_IF1SW_P4 (RamanLab/Metabolic-Modelling-of-the-ISS-Microbiome): Pentose phosphate pathway
Organism: Klebsiella quasipneumoniae
5 reactions.
The model file names no subsystems; reactions are grouped by the subsystem or pathway that their identifiers have in BiGG, VMH, KEGG or MetaCyc, so a group may be only a fragment of its pathway.

1. D-Ribulose-5-phosphate 3-epimerase, EC 5.1.3.1
   D-Xylulose5-phosphate → D-Ribulose5-phosphate  (cytosol)

2. D-ribose-5-phosphate aldose-ketose-isomerase, EC 5.3.1.6
   D-Ribulose5-phosphate → ribose-5-phosphate  (cytosol)

3. Sedoheptulose-7-phosphate:D-glyceraldehyde-3-phosphate glycolaldehyde transferase, EC 2.2.1.1
   D-Xylulose5-phosphate + ribose-5-phosphate → Sedoheptulose7-phosphate + Glyceraldehyde3-phosphate  (cytosol)

4. sedoheptulose-7-phosphate:D-glyceraldehyde-3-phosphate glyceronetransferase, EC 2.2.1.2
   D-fructose-6-phosphate + D-Erythrose4-phosphate → Sedoheptulose7-phosphate + Glyceraldehyde3-phosphate  (cytosol)

5. ATP:D-ribose-5-phosphate diphosphotransferase, EC 2.7.6.1
   H+ + AMP + PRPP → ATP + ribose-5-phosphate  (cytosol)